(R)-pantothenate biosynthesis in Gordonia effusa NBRC 100432

Class: Cofactor biosynthesis. Proteins placed by automatic annotation (unreviewed entries).

Sub-pathway: (R)-pantoate from 3-methyl-2-oxobutanoate
Step 1 of 2: 3-methyl-2-oxobutanoate hydroxymethyltransferase (EC 2.1.2.11). Genes: panB (GOEFS_077_00030, H0R2B0)
  (6R)-5,10-methylene-5,6,7,8-tetrahydrofolate + 3-methyl-2-oxobutanoate + H2O = 2-dehydropantoate + (6S)-5,6,7,8-tetrahydrofolate [RHEA:11824]

Sub-pathway: beta-alanine from L-aspartate
Step 1 of 1: aspartate 1-decarboxylase (EC 4.1.1.11). Genes: panD (GOEFS_047_00180, H0QZA8), panD (GOEFS_091_00640, H0R3C0)
  L-aspartate + H(+) = beta-alanine + CO2 [RHEA:19497]

Sub-pathway: (R)-pantothenate from (R)-pantoate and beta-alanine
Step 1 of 1: pantoate--beta-alanine ligase (AMP-forming) (EC 6.3.2.1). Genes: panC (GOEFS_047_00190, H0QZA9)
  (R)-pantoate + beta-alanine + ATP = (R)-pantothenate + AMP + diphosphate + H(+) [RHEA:10912]
